Chorismate biosynthesis in Bifidobacterium avesanii

Class: Metabolic intermediate biosynthesis. Proteins placed by automatic annotation (unreviewed entries).

Sub-pathway: chorismate from D-erythrose 4-phosphate and phosphoenolpyruvate
Step 1 of 7: 3-deoxy-7-phosphoheptulonate synthase (EC 2.5.1.54). Genes: GFD22_05745 (A0A7K3THA3), GFD22_05750 (A0A7K3THA4)
  D-erythrose 4-phosphate + phosphoenolpyruvate + H2O = 7-phospho-2-dehydro-3-deoxy-D-arabino-heptonate + phosphate [RHEA:14717]
Step 2 of 7: 3-dehydroquinate synthase (EC 4.2.3.4); shikimate kinase (EC 2.7.1.71). Genes: aroK (GFD22_04740, A0A7K3TGR7)
  7-phospho-2-dehydro-3-deoxy-D-arabino-heptonate = 3-dehydroquinate + phosphate [RHEA:21968]
  shikimate + ATP = 3-phosphoshikimate + ADP + H(+) [RHEA:13121]
Step 3 of 7: 3-dehydroquinate dehydratase (EC 4.2.1.10). Genes: aroQ (GFD22_04735, A0A7K3THW6)
  3-dehydroquinate = 3-dehydroshikimate + H2O [RHEA:21096]
Step 6 of 7: 3-phosphoshikimate 1-carboxyvinyltransferase (EC 2.5.1.19). Genes: aroA (GFD22_04860, A0A7K3THW2)
  3-phosphoshikimate + phosphoenolpyruvate = 5-O-(1-carboxyvinyl)-3-phosphoshikimate + phosphate [RHEA:21256]
Step 7 of 7: chorismate synthase (EC 4.2.3.5). Genes: aroC (GFD22_04745, A0A7K3TH92)
  5-O-(1-carboxyvinyl)-3-phosphoshikimate = chorismate + phosphate [RHEA:21020]
